Selenocompound metabolism - Rufibacter tibetensis
KEGG pathway rti00450
Organism: Rufibacter tibetensis (Prokaryotes > Bacteria > Bacteroidota > Rufibacter)
Projected from a reference pathway through KEGG orthologs, so not all of it need apply to this organism.
Class: Metabolism > Metabolism of other amino acids

[Reactions]
Selenate => Adenylyl selenate. ATP + Selenate <=> Diphosphate + Adenylyl selenate (R04929, EC 2.7.7.4). Catalysed by sulfate adenylyltransferase subunit 1: DC20_04635; sulfate adenylyltransferase subunit 2: DC20_04640.
Se-Methyl-L-selenocysteine => Methaneselenol. Se-Methyl-L-selenocysteine + H2O <=> Pyruvate + Ammonia + Methaneselenol (R09366, EC 4.4.1.1). Catalysed by cystathionine gamma-lyase: DC20_04165.
L-Selenocystathionine => Selenohomocysteine. L-Selenocystathionine + H2O <=> Selenohomocysteine + Ammonia + Pyruvate (R04941, EC 4.4.1.13). Catalysed by cysteine-S-conjugate beta-lyase: DC20_02325.
Selenohomocysteine => L-Selenomethionine. Selenohomocysteine + 5-Methyltetrahydropteroyltri-L-glutamate <=> L-Selenomethionine + Tetrahydropteroyltri-L-glutamate (R09365, EC 2.1.1.13). Catalysed by 5-methyltetrahydrofolate--homocysteine methyltransferase: DC20_04785.
L-Selenomethionine => Methaneselenol. L-Selenomethionine + H2O <=> Methaneselenol + Ammonia + 2-Oxobutanoate (R04770, EC 4.4.1.1). Catalysed by cystathionine gamma-lyase: DC20_04165.
L-Selenomethionine => Selenomethionyl-tRNA(Met). ATP + L-Selenomethionine + tRNA(Met) <=> AMP + Diphosphate + Selenomethionyl-tRNA(Met) (R04773, EC 6.1.1.10). Catalysed by methionyl-tRNA synthetase: DC20_04545.
Selenite => Hydrogen selenide. Hydrogen selenide + 3 NADP+ + 3 H2O <=> Selenite + 3 NADPH + 5 H+ (R03596, EC 1.8.1.9). Catalysed by thioredoxin reductase (NADPH): DC20_13065, DC20_18725.
Methylselenic acid => Methaneselenol. 2 NADPH + 2 H+ + Methylselenic acid <=> 2 NADP+ + 2 H2O + Methaneselenol (R09372, EC 1.8.1.9). Catalysed by thioredoxin reductase (NADPH): DC20_13065, DC20_18725.
